Trehalose biosynthesis in Streptomyces tateyamensis

Class: Glycan biosynthesis. Proteins placed by automatic annotation (unreviewed entries).

Member: trehalose-phosphatase (EC 3.1.3.12). Genes: otsB (C7C46_06665, A0A2V4NIE3)
  alpha,alpha-trehalose 6-phosphate + H2O = alpha,alpha-trehalose + phosphate [RHEA:23420]
Other members. Genes: treZ (C7C46_01340, A0A2V4PAI8)
